Pathway: D-Amino acid metabolism - Antiquaquibacter oligotrophicus
KEGG pathway aog00470
Organism: Antiquaquibacter oligotrophicus (Prokaryotes > Bacteria > Actinomycetota > Antiquaquibacter)
Derived from the reference map by orthology, which does not show that the pathway is active here.
Class: Metabolism > Metabolism of other amino acids

[Reactions]
- L-Alanine <=> D-Alanine (R00401, EC 5.1.1.1). Catalysed by alanine racemase: alr (LH407_05380), alr (LH407_06285), LH407_14020, LH407_14025.
- D-Alanine => D-Alanyl-D-alanine. ATP + 2 D-Alanine <=> ADP + Orthophosphate + D-Alanyl-D-alanine (R01150, EC 6.3.2.4). Catalysed by D-alanine-D-alanine ligase: LH407_06290, LH407_07275, LH407_11785.
- D-Glutamine => D-Glutamate. D-Glutamine + H2O <=> D-Glutamate + Ammonia (R01579, EC 3.5.1.2). Catalysed by phosphoribosylformylglycinamidine synthase subunit PurQ / glutaminase: purQ (LH407_06580).
- D-Glutamate => UDP-N-acetylmuramoyl-L-alanyl-D-glutamate. ATP + UDP-N-acetylmuramoyl-L-alanine + D-Glutamate <=> ADP + Orthophosphate + UDP-N-acetylmuramoyl-L-alanyl-D-glutamate (R02783, EC 6.3.2.9). Catalysed by UDP-N-acetylmuramoylalanine--D-glutamate ligase: murD (LH407_00985).
- L-Glutamate <=> D-Glutamate (R00260, EC 5.1.1.3). Catalysed by glutamate racemase: murI (LH407_02825).
- LL-2,6-Diaminoheptanedioate <=> meso-2,6-Diaminoheptanedioate (R02735, EC 5.1.1.7). Catalysed by diaminopimelate epimerase: dapF (LH407_01640).
- meso-2,6-Diaminoheptanedioate => L-Lysine. meso-2,6-Diaminoheptanedioate <=> L-Lysine + CO2 (R00451, EC 4.1.1.20). Catalysed by diaminopimelate decarboxylase: lysA (LH407_02400).
